# O-Antigen nucleotide sugar biosynthesis - Neisseria sicca
KEGG pathway nsc00541
Organism: Neisseria sicca (Prokaryotes > Bacteria > Betaproteobacteria > Neisseria)
Projected from a reference pathway through KEGG orthologs, so not all of it need apply to this organism.
Class: Metabolism > Glycan biosynthesis and metabolism

The O-antigen is a repetitive glycan polymer with a repeat unit of two to six sugar residues, and comprises the outermost and immunogenic domain of the lipopolysaccharide (map00540). Most of the sugar residues are derived from nucleotide sugars and the genes for their biosynthesis seem to be well conserved among Gram-negative bacterial species. They include UDP-sugars synthesized from Glc-1P via UDP-Glc or from GlcNAc-1P via UDP-GlcNAc, GDP-sugars synthesized from Fru-6P via GDP-Man, and dTDP-sugars and CDP-sugars synthesized from Glc-1P via dTDP-Glc and CDP-Glc, respectively. CMP-sugars are also synthesized from UDP-GlcNAc. The O-antigen nucleotide sugar biosynthesis genes often form gene clusters with glycosyltransferase genes and other processing genes such as for translocation and polymerization.

dTDP-L-Rha biosynthesis, Glc-1P => dTDP-L-Rha (module M00793, complete in this genome)
1) D-Glucose 1-phosphate => dTDP-glucose. dTTP + D-Glucose 1-phosphate <=> Diphosphate + dTDP-glucose (R02328, EC 2.7.7.24). Catalysed by glucose-1-phosphate thymidylyltransferase: rfbA (J7445_11860).
2) dTDP-glucose => dTDP-4-oxo-6-deoxy-D-glucose. dTDP-glucose <=> dTDP-4-oxo-6-deoxy-D-glucose + H2O (R06513, EC 4.2.1.46). Catalysed by dTDP-glucose 4,6-dehydratase: rffG (J7445_11870).
3) dTDP-4-oxo-6-deoxy-D-glucose <=> dTDP-4-dehydro-beta-L-rhamnose (R06514, EC 5.1.3.13). Catalysed by dTDP-4-dehydrorhamnose 3,5-epimerase: rfbC (J7445_01510).
4) dTDP-4-dehydro-beta-L-rhamnose => dTDP-L-rhamnose. dTDP-L-rhamnose + NADP+ <=> dTDP-4-dehydro-beta-L-rhamnose + NADPH + H+ (R02777, EC 1.1.1.133). Catalysed by dTDP-4-dehydrorhamnose reductase: rfbD (J7445_02525).

Further reactions
- UDP-N-acetyl-alpha-D-glucosamine => UDP-2-acetamido-4-dehydro-2,6-dideoxyglucose. UDP-N-acetyl-alpha-D-glucosamine <=> UDP-2-acetamido-4-dehydro-2,6-dideoxyglucose + H2O (R10266, EC 4.2.1.135). Catalysed by UDP-N-acetylglucosamine 4,6-dehydratase: J7445_11515.
- CDP-4-dehydro-6-deoxy-D-glucose => CDP-4-dehydro-3,6-dideoxy-D-glucose. CDP-4-dehydro-3,6-dideoxy-D-glucose + NAD+ + H2O <=> CDP-4-dehydro-6-deoxy-D-glucose + NADH + H+ (R03391, EC 1.17.1.1). Catalysed by CDP-4-dehydro-6-deoxyglucose reductase, E3: J7445_04425.
- CDP-4-dehydro-6-deoxy-D-glucose => CDP-4-dehydro-3,6-dideoxy-D-glucose. CDP-4-dehydro-3,6-dideoxy-D-glucose + NADP+ + H2O <=> CDP-4-dehydro-6-deoxy-D-glucose + NADPH + H+ (R03392, EC 1.17.1.1). Catalysed by CDP-4-dehydro-6-deoxyglucose reductase, E3: J7445_04425.
- UDP-N-acetyl-alpha-D-glucosamine => UDP-N-acetyl-2-amino-2-deoxy-D-glucuronate. UDP-N-acetyl-alpha-D-glucosamine + 2 NAD+ + H2O <=> UDP-N-acetyl-2-amino-2-deoxy-D-glucuronate + 2 NADH + 2 H+ (R00421, EC 1.1.1.136). Catalysed by UDP-N-acetyl-D-glucosamine dehydrogenase: J7445_11565.
- UDP-N-acetyl-2-amino-2-deoxy-D-glucuronate => UDP-2-acetamido-2-deoxy-alpha-D-ribo-hex-3-uluronate. UDP-N-acetyl-2-amino-2-deoxy-D-glucuronate + NAD+ <=> UDP-2-acetamido-2-deoxy-alpha-D-ribo-hex-3-uluronate + NADH + H+ (R10140, EC 1.1.1.335). Catalysed by UDP-N-acetyl-2-amino-2-deoxyglucuronate dehydrogenase: J7445_11470.
- D-Glucose 1-phosphate <=> UDP-glucose. UTP + D-Glucose 1-phosphate <=> Diphosphate + UDP-glucose (R00289, EC 2.7.7.9). Catalysed by UTP--glucose-1-phosphate uridylyltransferase: galU (J7445_02200).
- N-Acetyl-alpha-D-glucosamine 1-phosphate => UDP-N-acetyl-alpha-D-glucosamine. UTP + N-Acetyl-alpha-D-glucosamine 1-phosphate <=> Diphosphate + UDP-N-acetyl-alpha-D-glucosamine (R00416, EC 2.7.7.23). Catalysed by bifunctional UDP-N-acetylglucosamine pyrophosphorylase / glucosamine-1-phosphate N-acetyltransferase: glmU (J7445_10365).

Compounds on the reference map, across all species
UDP-glucose; UDP-N-acetyl-alpha-D-glucosamine; UDP-alpha-D-galactose; D-Fructose 6-phosphate; GDP-mannose; D-Glucose 1-phosphate; CMP-N-acetylneuraminate; UDP-glucuronate; UDP-N-acetyl-D-galactosamine; N-Acetylneuraminate; D-Mannose 6-phosphate; GDP-L-fucose; CDP-glucose; UDP-D-galacturonate; D-Mannose 1-phosphate; N-Acetyl-D-mannosamine; dTDP-4-dehydro-beta-L-rhamnose; dTDP-glucose; UDP-N-acetyl-D-mannosamine; CDP-4-dehydro-6-deoxy-D-glucose; GDP-4-dehydro-6-deoxy-D-mannose; CDP-abequose; UDP-L-iduronate; GDP-6-deoxy-D-talose; GDP-6-deoxy-D-mannose; dTDP-6-deoxy-beta-L-talose; dTDP-L-rhamnose; CDP-3,6-dideoxy-D-glucose; CDP-3,6-dideoxy-D-mannose; UDP-alpha-D-galactofuranose; dTDP-4-amino-4,6-dideoxy-D-glucose; CDP-4-dehydro-3,6-dideoxy-D-glucose; dTDP-4-amino-4,6-dideoxy-D-galactose; N-Acetyl-alpha-D-glucosamine 1-phosphate; UDP-N-acetyl-2-amino-2-deoxy-D-glucuronate; UDP-2-acetamido-4-dehydro-2,6-dideoxyglucose; UDP-2-acetamido-4-amino-2,4,6-trideoxy-alpha-D-glucose; dTDP-4-acetamido-4,6-dideoxy-D-glucose; UDP-N-acetyl-D-mannosaminouronate; dTDP-D-fucose; dTDP-4-oxo-6-deoxy-D-glucose; dTDP-3-oxo-6-deoxy-D-glucose; dTDP-3-amino-3,6-dideoxy-D-glucose; UDP-N-acetyl-D-galactosaminuronic acid; CDP-4-dehydro-3,6-dideoxy-D-glucose epimer; CDP-ascarylose; UDP-2,3-diacetamido-2,3-dideoxy-alpha-D-glucuronate; UDP-2,3-diacetamido-2,3-dideoxy-alpha-D-mannuronate; UDP-2-acetamido-2,6-dideoxy-beta-L-arabino-hexos-4-ulose; dTDP-3-amino-3,6-dideoxy-alpha-D-galactopyranose; dTDP-3-dehydro-6-deoxy-alpha-D-galactopyranose; UDP-4-amino-4,6-dideoxy-N-acetyl-beta-L-altrosamine; UDP-2,4-bis(acetamido)-2,4,6-trideoxy-beta-L-altropyranose; 2,4-Bis(acetamido)-2,4,6-trideoxy-beta-L-altropyranose; Pseudaminic acid; CMP-pseudaminic acid; dTDP-3-acetamido-3,6-dideoxy-alpha-D-galactopyranose; UDP-2-acetamido-3-amino-2,3-dideoxy-alpha-D-glucuronate; UDP-2-acetamido-2-deoxy-alpha-D-ribo-hex-3-uluronate; dTDP-4-acetamido-4,6-dideoxy-alpha-D-galactose; GDP-4-dehydro-3,6-dideoxy-alpha-D-mannose; GDP-beta-L-colitose; GDP-4-amino-4,6-dideoxy-alpha-D-mannose; GDP-4-acetamido-4,6-dideoxy-alpha-D-mannose; dTDP-alpha-D-fucofuranose; UDP-2-acetamido-2,6-dideoxy-beta-L-talose; UDP-2-acetamido-2,6-dideoxy-beta-L-lyxo-4-hexulose; UDP-N-acetyl-beta-L-fucosamine; UDP-2-acetamido-2-deoxy-alpha-D-galacturonamide; UDP-2,3-dideoxy-2-acetamido-3-acetamidino-alpha-D-mannuronic acid; UDP-2-acetamido-4-(D-alanylamino)-2,4,6-trideoxy-alpha-D-glucopyranose; UDP-2-acetamido-4-(D-alanylamino)-2,4,6-trideoxy-alpha-D-mannopyranose; 2-Acetamido-4-(D-alanylamino)-2,4,6-trideoxy-D-mannopyranose; 5-N-Acetyl-7-N-(D-alanyl)-legionaminic acid; CMP-5-N-acetyl-7-N-(D-alanyl)-legionaminic acid; UDP-2,4-diacetamido-2,4,6-trideoxy-beta-L-idose; UDP-2,4-diacetamido-2,4,6-trideoxy-beta-L-gulose; 2,4-Diacetamido-2,4,6-trideoxy-beta-L-gulose; 5,7-Diacetamido-3,5,7,9-tetradeoxy-L-glycero-D-galacto-non-2-ulosonic acid; CMP-5,7-diacetamido-3,5,7,9-tetradeoxy-L-glycero-D-galacto-non-2-ulosonic acid; dTDP-3-acetamido-3,6-dideoxy-alpha-D-glucose; UDP-2-acetamido-2,6-dideoxy-beta-L-mannose; UDP-2-acetamido-2,6-dideoxy-beta-L-glucose; UDP-2-acetamido-2,6-dideoxy-alpha-D-galactose; UDP-2-acetamido-2,6-dideoxy-alpha-D-glucose; UDP-2,6-dideoxy-2-acetamidino-beta-L-galactose; UDP-4-amino-4,6-dideoxy-N-acetyl-beta-L-idosamine; GDP-N-formyl-alpha-D-perosamine; UDP-2-acetamido-4-amino-2,4,6-trideoxy-D-galactose; UDP-2-acetamido-2-deoxy-L-altruronic acid

Modules complete in this genome
- CMP-KDO biosynthesis, ribulose-5P => CMP-KDO (M00063)
- ADP-LDmanHep biosynthesis, sedoheptulose-7P => ADP-LDmanHep (M00064)
- dTDP-L-Rha biosynthesis, Glc-1P => dTDP-L-Rha (M00793)

Related pathways
- Amino sugar and nucleotide sugar metabolism
